Organism: Tolumonas auensis DSM 9187. Proteins placed by automatic annotation (unreviewed entries).

Sub-pathway: GMP from guanine
Step 1 of 1: hypoxanthine phosphoribosyltransferase (EC 2.4.2.8); xanthine phosphoribosyltransferase (EC 2.4.2.22). Genes: gpt (Tola_0808, C4LBK1)
  IMP + diphosphate = hypoxanthine + 5-phospho-alpha-D-ribose 1-diphosphate [RHEA:17973]
  GMP + diphosphate = guanine + 5-phospho-alpha-D-ribose 1-diphosphate [RHEA:25424]
  XMP + diphosphate = xanthine + 5-phospho-alpha-D-ribose 1-diphosphate [RHEA:10800]

Pathway: GMP biosynthesis via salvage pathway (purine metabolism) in Tolumonas auensis DSM 9187.
